Organism: Brassica rapa FPsc
Source: Brapa_FPscCyc table of 20180702 (computationally predicted pathway/genome database)

Steps:
1. D-ribulose-1,5-bisphosphate + dioxygen => 2-phosphoglycolate + 3-phospho-D-glycerate + 2 H+ (EC 1.13.11)
   enzyme: D-ribulose-1,5-bisphosphate cleaving dioxygenase, encoded by Brara.B01696
2. H2O + 2-phosphoglycolate => glycolate + phosphate (EC 3.1.3.18)
   enzyme: phosphoglycolate phosphatase, encoded by Brara.C01699, Brara.D00776, Brara.D02018, Brara.I01857, Brara.I02007
3. glycolate + dioxygen => glyoxylate + hydrogen peroxide (EC 1.1.3.15)
   no enzyme is linked to this step in the database
4. glycine + hydroxypyruvate <=> glyoxylate + L-serine (EC 2.6.1.45)
   enzyme: serine:glyoxylate aminotransferase, encoded by Brara.C04069, Brara.I00943
5. H+ + hydroxypyruvate + NADH <=> D-glycerate + NAD+ (EC 1.1.1.29)
   enzyme: hydroxypyruvate reductase, encoded by Brara.G02540, Brara.G02756, Brara.K01377, Brara.J00042
   enzyme: glycerate dehydrogenase, encoded by Brara.I05109, Brara.I05108, Brara.G02365, Brara.G02011, Brara.F00847
6. D-glycerate + ATP => H+ + 3-phospho-D-glycerate + ADP (EC 2.7.1.31)
   enzyme: D-glycerate 3-kinase, encoded by Brara.B02503, Brara.G02031, Brara.G03734
7. glycine + a tetrahydrofolate + NAD+ => a 5,10-methylenetetrahydrofolate + ammonium + CO2 + NADH (EC 1.4.1.27)
   enzyme: gcv system, encoded by Brara.C01767, Brara.D02127, Brara.E00924
   follows step 4
8. L-glutamate + glyoxylate <=> 2-oxoglutarate + glycine (EC 2.6.1.4)
   enzyme: glycine transaminase, encoded by Brara.C04069, Brara.G00983, Brara.G02981, Brara.H02215, Brara.I00943, Brara.I03246
   follows step 3
9. glycine + a 5,10-methylenetetrahydrofolate + H2O <=> L-serine + a tetrahydrofolate (EC 2.1.2.1)
   enzyme: 5,10-methylenetetrahydrofolate:glycine hydroxymethyltransferase, encoded by Brara.A00108, Brara.A00543, Brara.D00684, Brara.G02412, Brara.G03040, Brara.H00475, Brara.H00601, Brara.H01310, Brara.H01745, Brara.H02257, Brara.I03353
   follows step 7

Genes (38): Brara.B01696, Brara.C01699, Brara.D00776, Brara.D02018, Brara.I01857, Brara.I02007, Brara.C04069, Brara.I00943, Brara.G02540, Brara.G02756, Brara.K01377, Brara.J00042, Brara.I05109, Brara.I05108, Brara.G02365, Brara.G02011, Brara.F00847, Brara.B02503, Brara.G02031, Brara.G03734, Brara.C01767, Brara.D02127, Brara.E00924, Brara.G00983, Brara.G02981, Brara.H02215, Brara.I03246, Brara.A00108, Brara.A00543, Brara.D00684, Brara.G02412, Brara.G03040, Brara.H00475, Brara.H00601, Brara.H01310, Brara.H01745, Brara.H02257, Brara.I03353

The pathway described above is: photorespiration

Identifier: PWY-181
Synonyms: C2 photorespiratory carbon oxidation cycle; PCO cycle
Pathway class: Photosynthesis
Linked pathways: glycolate -> glycolate and glyoxylate degradation II; hydrogen peroxide -> superoxide radicals degradation; 3-phospho-D-glycerate -> Calvin-Benson-Bassham cycle; D-ribulose-1,5-bisphosphate -> Calvin-Benson-Bassham cycle
Evidence in the reference record: computational

Summary (from the reference record of this pathway):
General Information: Rubisco (ribulose bisphosphate carboxylase/oxygenase) is a bifunctional enzyme that catalyzes both the carboxylation and oxygenation of D-ribulose-1,5-bisphosphate (RuBP). The carboxylation process is generally known as CO2 fixation (Calvin-Benson-Bassham cycle) whereas the oxygenation process is known as photorespiration (this pathway). Oxygenation of RuBP leads to the production of one molecule of 3-phospho-D-glycerate and one of 2-phosphoglycolate. The two substrates (O2 and CO2) are competitive with regard to rubisco, so that an increase in CO2 concentration inhibits oxygenation and vice versa. Another important factor influencing the rate of oxygenation is temperature. Photorespiration is enhanced by high temperature. The reasons for this are twofold: (i) as temperatures increase the solubility of CO2 diminishes more rapidly than that of O2 and (ii) the specificity factor (Ω) of Rubisco (which represents a measure of the relative specificity of CO2 with O2) decreases with increasing temperatures between 7°C and 35°C. Under conditions of low CO2 and high O2 concentrations, RuBP is oxidized to 3-phosphoglycerate and 2-phosphoglycolate. The latter cannot be used in the Calvin-Benson-Bassham cycle and, instead, is salvaged in the photorespiration pathway. This salvage pathway involves three types of organelles: chloroplasts, peroxisomes and mitochondria. The main features of this pathway include: (i) the conversion of two-carbon molecule, 2-phosphoglycolate, into glycine; (ii) the decarboxylation of two glycines, which generates serine, CO2 and NH3; and (iii) the conversion of the three-carbon serine into 3-phosphoglycerate, which re-enters the CO2 fixation Calvin-Benson-Bassham cycle. The first step of the pathway involves the dephosphorylation of 2-phosphoglycolate, which not only recycles Pi within the chloroplast but also prevents accumulation of 2-phosphoglycolate, a potent inhibitor of triose-P isomerase (EC 5.3.1.1). In its dephosphorylated form glycolate is exported to the cytoplasm where it is oxidized in the peroxisomes to glyoxylate. The hydrogen peroxide generated during this step is detoxified by catalases (see superoxide radicals degradation; [PMID 15012254]) in the peroxisome. Glyoxylate is then converted into glycine by two different enzymes: serine:glyoxylate aminotransferase (EC 2.6.1.45) and glutamate:glyoxylate aminotransferase (EC 2.6.1.4). The actual desired outcome is the conversion of glyoxylate into hydroxypyruvate, which is the other products of serine:glyoxylate aminotransferase (glyoxylate + L-serine ↔ hydroxypyruvate + glycine). Glycine is in fact converted into serine in the mitochondrion by glycine decarboxylase where it is extremely abundant. Glycine decarboxylase has four different subunit (P, H, T and L), which catalyze the transfer of a methylene group from glycine to tetrahydropteroyl mono-L-glutamate with the concomitant release of NH3 and CO2, and production of NADH. [Note: NH3, which is an extremely valuable resource, is efficiently refixed by glutamine synthetase (EC 6.3.1.2) in the chloroplast. Moreover, the release of CO2 during the formation of serine decreases the overall efficiency of photosynthesis.] The methylene group is then transferred to another glycine molecule to form serine by a serine hydroxylmetyltransferase (EC 2.1.2.1). Back in the peroxisome, serine is used to convert glyoxylate into hydroxypyruvate via serine:glyoxylate aminotransferase (EC 2.6.1.45) as mentioned above. The last of the peroxisome steps consists in the reduction of hydroxypyruvate into D-glycerate by an NADH-dependent hydroxypyruvate reductase. Glycerate is then redirected to the chloroplast where it is phosphorylated to 3-phospho-D-glycerate and reenters the Calvin cycle. The outcome of photorespiration is loss of CO2 and energy in photosynthetic cells. The biological function of photorespiration is not clear. One possibility is that photorespiration is necessary under conditions of high light intensity and low CO2 concentration (i.e. when stomata is closed under water stress) to dissipate excess ATP and reducing power from the photosynthesis light reactions, thus to prevent damage to the photosynthetic apparatus.
